# Pelodictyon clathratiforme LCAD

Carbohydrate-active enzymes of this genome, by CAZy family (locus or protein name [GenBank protein]).
Taxonomy ID: 34089
Lineage: cellular organisms; Bacteria; Pseudomonadati; FCB group; Bacteroidota/Chlorobiota group; Chlorobiota; Chlorobiia; Chlorobiales; Chlorobiaceae; Chlorobium/Pelodictyon group; Pelodictyon
Glycoside Hydrolases (GH) in 19 proteins; GlycosylTransferases (GT) in 52 proteins; Carbohydrate Esterases (CE) in 2 proteins; Carbohydrate-Binding Modules (CBM) in 1 proteins

GH3 (2): OB901_12320 [YDB73348.1]; OB901_10935 [YDB73095.1]
GH13 (6): OB901_07995 [YDB72554.1]; OB901_10795 [YDB73067.1]; OB901_13780 [YDB73616.1]; OB901_10790 (TreS) [YDB73066.1]; OB901_06320 [YDB74930.1]; OB901_04530 [YDB74597.1]
GH15 (1): OB901_05105 [YDB74703.1]
GH23+CBM50+CBM50 (1): OB901_04520 [YDB74595.1]
GH24 (1): OB901_01235 [YDB73991.1]
GH65 (2): OB901_04965 [YDB74679.1]; OB901_04665 [YDB74623.1]
GH73 (1): OB901_02390 [YDB74209.1]
GH171 (2): OB901_02885 [YDB74291.1]; OB901_10685 [YDB73045.1]
GHnc (3): OB901_11140 [YDB73134.1]; OB901_11385 (MltG) [YDB73180.1]; OB901_10735 [YDB73055.1]
GT1 (1): OB901_07985 [YDB72552.1]
GT2 (17): OB901_14270 [YDB73704.1]; OB901_02600 [YDB74239.1]; OB901_13295 [YDB73528.1]; OB901_14265 [YDB73703.1]; OB901_01045 [YDB73960.1]; OB901_01910 [YDB74119.1]; OB901_13350 [YDB73539.1]; OB901_12715 [YDB73422.1]; OB901_05755 [YDB74823.1]; OB901_05425 [YDB74762.1]; OB901_00040 [YDB73770.1]; OB901_08290 [YDB72613.1]; OB901_07915 [YDB75125.1]; OB901_05270 [YDB74732.1]; OB901_05430 [YDB74763.1]; OB901_10345 [YDB75151.1]; OB901_09870 [YDB72899.1]
GT4 (17): OB901_14200 [YDB73691.1]; OB901_12610 [YDB73403.1]; OB901_14220 [YDB73695.1]; OB901_13375 [YDB73544.1]; OB901_09340 [YDB72807.1]; OB901_01850 [YDB74107.1]; OB901_09860 [YDB72897.1]; OB901_12710 [YDB73421.1]; OB901_01080 (BshA) [YDB75193.1]; OB901_12725 [YDB73423.1]; OB901_14300 [YDB73710.1]; OB901_13370 [YDB73543.1]; OB901_01875 [YDB74112.1]; OB901_09830 [YDB72891.1]; OB901_13355 (fragment) [YDB73540.1]; OB901_09820 [YDB72889.1]; OB901_13380 [YDB73545.1]
GT5 (1): OB901_13090 [YDB73492.1]
GT8 (1): OB901_01890 [YDB74115.1]
GT9 (2): OB901_11975 [YDB73286.1]; OB901_13365 [YDB73542.1]
GT19 (1): OB901_13655 (LpxB) [YDB73594.1]
GT26 (1): OB901_01940 [YDB74125.1]
GT28 (1): OB901_11330 (MurG) [YDB73170.1]
GT30 (1): OB901_01465 [YDB74036.1]
GT35 (1): OB901_00450 (GlgP) [YDB73847.1]
GT41 (1): OB901_00055 [YDB73773.1]
GT41+GT41+GT41+GT41+GT41+GT41 (1): OB901_00035 [YDB73769.1]
GT51 (2): OB901_10100 [YDB75148.1]; OB901_10390 (MtgA) [YDB72991.1]
GT119 (2): OB901_13720 (RodA) [YDB73606.1]; OB901_11335 [YDB73171.1]
GTnc (2): OB901_14215 [YDB73694.1]; OB901_09865 [YDB72898.1]
CE11 (1): OB901_00150 [YDB73792.1]
CE14 (1): OB901_05770 (Bshb1) [YDB74826.1]